Fatty acid desaturation (even-chain) in Homo sapiens
Subsystem of ecHepG2_batch (ecModels, ecHepG2), a genome-scale metabolic model of Homo sapiens. It holds 18 reactions and 4 genes.

1. (No1)
   H+ [cytosol] + myristoyl-CoA [cytosol] + NADPH [cytosol] + O2 [cytosol] + 0.00079365 prot_O00767 [extracellular] → (9E)-tetradecenoyl-CoA [cytosol] + 2 H2O [cytosol] + NADP+ [cytosol]
   Genes: SCD

2. (No1)
   H+ [cytosol] + myristoyl-CoA [cytosol] + NADPH [cytosol] + O2 [cytosol] + 0.00079365 prot_O00767 [extracellular] → (7Z)-tetradecenoyl-CoA [cytosol] + 2 H2O [cytosol] + NADP+ [cytosol]
   Genes: SCD

3. (No1)
   H+ [cytosol] + myristoyl-CoA [cytosol] + NADPH [cytosol] + O2 [cytosol] + 0.00079365 prot_O00767 [extracellular] → 5-tetradecenoyl-CoA [cytosol] + 2 H2O [cytosol] + NADP+ [cytosol]
   Genes: SCD

4. (No1)
   H+ [cytosol] + NADPH [cytosol] + O2 [cytosol] + palmitoyl-CoA [cytosol] + 0.00079365 prot_O00767 [extracellular] → 2 H2O [cytosol] + NADP+ [cytosol] + palmitoleoyl-CoA [cytosol]
   Genes: SCD

5. (No1)
   H+ [cytosol] + NADPH [cytosol] + O2 [cytosol] + palmitoyl-CoA [cytosol] + 0.00079365 prot_O00767 [extracellular] → 7-hexadecenoyl-CoA [cytosol] + 2 H2O [cytosol] + NADP+ [cytosol]
   Genes: SCD

6. (No1)
   H+ [cytosol] + NADPH [cytosol] + O2 [cytosol] + stearoyl-CoA [cytosol] + 0.00079365 prot_O00767 [extracellular] → (13Z)-octadecenoyl-CoA [cytosol] + 2 H2O [cytosol] + NADP+ [cytosol]
   Genes: SCD

7. (No1)
   H+ [cytosol] + NADPH [cytosol] + O2 [cytosol] + stearoyl-CoA [cytosol] + 0.00079365 prot_O00767 [extracellular] → cis-vaccenoyl-CoA [cytosol] + 2 H2O [cytosol] + NADP+ [cytosol]
   Genes: SCD

8. (No1)
   H+ [cytosol] + NADPH [cytosol] + O2 [cytosol] + stearoyl-CoA [cytosol] + 0.00079365 prot_O00767 [extracellular] → 2 H2O [cytosol] + NADP+ [cytosol] + oleoyl-CoA [cytosol]
   Genes: SCD

9. (arm)
   H+ + NADPH + O2 + oleoyl-CoA → pmet_HMR_2359  (cytosol)
   Genes: FADS2 or FADS1 or FADS3

10. (No1)
   pmet_HMR_2359 [cytosol] + 0.0073409 prot_O95864 [extracellular] → (6Z,9Z)-octadecadienoyl-CoA [cytosol] + 2 H2O [cytosol] + NADP+ [cytosol]
   Genes: FADS2

11. (No2)
   pmet_HMR_2359 [cytosol] + 0.00079365 prot_O60427 [extracellular] → (6Z,9Z)-octadecadienoyl-CoA [cytosol] + 2 H2O [cytosol] + NADP+ [cytosol]
   Genes: FADS1

12. (No3)
   pmet_HMR_2359 [cytosol] + 0.00079365 prot_Q9Y5Q0 [extracellular] → (6Z,9Z)-octadecadienoyl-CoA [cytosol] + 2 H2O [cytosol] + NADP+ [cytosol]
   Genes: FADS3

13. (No1)
   H+ [cytosol] + NADPH [cytosol] + O2 [cytosol] + stearoyl-CoA [cytosol] + 0.00079365 prot_O00767 [extracellular] → (9E)-octadecenoyl-CoA [cytosol] + 2 H2O [cytosol] + NADP+ [cytosol]
   Genes: SCD

14. (No1)
   H+ [cytosol] + NADPH [cytosol] + O2 [cytosol] + stearoyl-CoA [cytosol] + 0.00079365 prot_O00767 [extracellular] → (7Z)-octadecenoyl-CoA [cytosol] + 2 H2O [cytosol] + NADP+ [cytosol]
   Genes: SCD

15. (arm)
   (8Z,11Z)-eicosadienoyl-CoA + H+ + NADPH + O2 → pmet_HMR_2365  (cytosol)
   Genes: FADS2 or FADS1 or FADS3

16. (No1)
   0.0073409 prot_O95864 [extracellular] + pmet_HMR_2365 [cytosol] → (5Z,8Z,11Z)-eicosatrienoyl-CoA [cytosol] + 2 H2O [cytosol] + NADP+ [cytosol]
   Genes: FADS2

17. (No2)
   0.00079365 prot_O60427 [extracellular] + pmet_HMR_2365 [cytosol] → (5Z,8Z,11Z)-eicosatrienoyl-CoA [cytosol] + 2 H2O [cytosol] + NADP+ [cytosol]
   Genes: FADS1

18. (No3)
   0.00079365 prot_Q9Y5Q0 [extracellular] + pmet_HMR_2365 [cytosol] → (5Z,8Z,11Z)-eicosatrienoyl-CoA [cytosol] + 2 H2O [cytosol] + NADP+ [cytosol]
   Genes: FADS3